Alanine and Aspartate Metabolism in Bacillus anthracis str Ames
Subsystem of EMBL GEMs Bacillus anthracis str Ames, a genome-scale metabolic model of Bacillus anthracis str Ames. It holds 9 reactions and 18 genes.
The model file names no subsystems; reactions are grouped by the subsystem or pathway that their identifiers have in BiGG, VMH, KEGG or MetaCyc, so a group may be only a fragment of its pathway.

- L-Alanine ⇌ D-Alanine in the cytosol. Alanine racemase (EC 5.1.1.1), encoded by NP_842805.1 or NP_844479.1.
- 2-Oxoglutarate + L-Alanine ⇌ L-Glutamate + Pyruvate in the cytosol. L-alanine transaminase (EC 2.6.1.2), encoded by NP_844485.1 or NP_844952.2 or NP_845238.1 or NP_847319.1.
- 2-Oxoglutarate + L-Aspartate ⇌ L-Glutamate + Oxaloacetate in the cytosol. Aspartate transaminase (EC 2.6.1.1), encoded by NP_843804.1 or NP_844018.1 or NP_845238.1 or NP_846133.1.
- L-Alanine + Oxaloacetate ⇌ L-Aspartate + Pyruvate in the cytosol. E L-alanine-alpha-keto acid aminotransferase (EC 2.6.1.12), encoded by NP_844844.1.
- L-Aspartate + ATP + L-Glutamine + H2O → AMP + L-Asparagine + L-Glutamate + H+ + Diphosphate in the cytosol. Asparagine synthase (glutamine-hydrolysing) (EC 6.3.5.4), encoded by NP_843639.2 or NP_844182.1 or NP_844641.1.
- L-Asparagine + H2O → L-Aspartate + Ammonium in the cytosol. L-asparaginase (EC 3.5.1.38), encoded by NP_843967.1 or NP_845458.1.
- L-Aspartate + ATP + Ammonium → AMP + L-Asparagine + H+ + Diphosphate in the cytosol. Asparagine synthetase (EC 6.3.1.1), encoded by NP_844231.1.
- L-Aspartate + H2O + O2 → Hydrogen peroxide + Ammonium + Oxaloacetate in the cytosol. L-aspartate oxidase (EC 1.4.3.2), encoded by NP_846877.1.
- L-Aspartate → Fumarate + Ammonium in the cytosol. L-aspartase (EC 4.3.1.1), encoded by NP_844224.1.

Genes: NP_842805.1, NP_844479.1, NP_844485.1, NP_844952.2, NP_845238.1, NP_847319.1, NP_843967.1, NP_845458.1, NP_843639.2, NP_844182.1, NP_844641.1, NP_844231.1, NP_846877.1, NP_844224.1, NP_843804.1, NP_844018.1, NP_846133.1, NP_844844.1